NAD(+) biosynthesis in Agrococcus carbonis

Class: Cofactor biosynthesis. Proteins placed by automatic annotation (unreviewed entries).

Sub-pathway: iminoaspartate from L-aspartate (dehydrogenase route)
Step 1 of 1: aspartate dehydrogenase (EC 1.4.1.21). Genes: nadX (SAMN04489719_2583, A0A1H1T5D6)
  L-aspartate + NAD(+) + H2O = oxaloacetate + NH4(+) + NADH + H(+) [RHEA:11788]
  L-aspartate + NADP(+) + H2O = oxaloacetate + NH4(+) + NADPH + H(+) [RHEA:11784]

Sub-pathway: nicotinate D-ribonucleotide from nicotinate
Step 1 of 1: nicotinate phosphoribosyltransferase (EC 6.3.4.21). Genes: SAMN04489719_0589 (A0A1H1LG82)
  5-phospho-alpha-D-ribose 1-diphosphate + nicotinate + ATP + H2O = nicotinate beta-D-ribonucleotide + ADP + phosphate + diphosphate [RHEA:36163]

Sub-pathway: deamido-NAD(+) from nicotinate D-ribonucleotide
Step 1 of 1: nicotinate-nucleotide adenylyltransferase (EC 2.7.7.18). Genes: nadD (SAMN04489719_2614, A0A1H1T9E8)
  nicotinate beta-D-ribonucleotide + ATP + H(+) = deamido-NAD(+) + diphosphate [RHEA:22860]

Sub-pathway: NAD(+) from deamido-NAD(+) (ammonia route)
Step 1 of 1: NAD(+) synthase (EC 6.3.1.5). Genes: nadE (SAMN04489719_1572, A0A1H1PJF4)
  deamido-NAD(+) + NH4(+) + ATP = AMP + diphosphate + NAD(+) + H(+) [RHEA:21188]

Sub-pathway: quinolinate from L-kynurenine
Step 2 of 3: kynureninase (EC 3.7.1.3). Genes: SAMN04489719_2389 (A0A1H1SG83)
  L-kynurenine + H2O = anthranilate + L-alanine + H(+) [RHEA:16813]
  3-hydroxy-L-kynurenine + H2O = 3-hydroxyanthranilate + L-alanine + H(+) [RHEA:25143]
